Reactions with no subsystem in Ectothiorhodospira haloalkaliphila ATCC 51935
Subsystem of EMBL GEMs Ectothiorhodospira haloalkaliphila ATCC 51935, a genome-scale metabolic model of Ectothiorhodospira haloalkaliphila ATCC 51935. It holds 10 reactions and 10 genes.

- Arsenate + Reduced thioredoxin → Arsenite + H2O + Oxidized thioredoxin in the cytosol. Arsenate reductase (thioredoxin) (EC 1.20.4.4), encoded by WP_025281555.1.
- O-Acetyl-L-serine + Thiosulfate → Acetate + S-Sulfo-L-cysteine in the cytosol. CYSS2 (EC 2.5.1.47), encoded by WP_025281065.1.
- 2 Reduced glutathione + S-Sulfo-L-cysteine ⇌ L-Cysteine + Oxidized glutathione + H+ + Sulfite in the cytosol. SCYSSL, no gene assigned.
- 0.000215957 10-Formyltetrahydrofolate + 0.497466 L-Alanine + 0.000215957 S-Adenosyl-L-methionine + 0.286451 L-Arginine + 0.233442 L-Asparagine + 0.233442 L-Aspartate + 52.4155 ATP + 0.00504062 Calcium + 0.00504062 Chloride + 0.000557809 Coenzyme A + 9.68419e-05 Co2+ + 0.129292 CTP + 0.000686609 Cu2+ + 0.0886878 L-Cysteine + 0.0253397 DATP + 0.0261638 DCTP + 0.0261638 DGTP + 0.0253397 DTTP + 0.000215957 Flavin adenine dinucleotide oxidized + 0.00650293 Fe2+ + 0.00756142 Fe3+ + 0.254849 L-Glutamine + 0.254849 L-Glutamate + 0.59329 Glycine + 0.208303 GTP + 47.0666 H2O + 0.0917461 L-Histidine + 0.281354 L-Isoleucine + 0.189029 Potassium + 0.436303 L-Leucine + 0.332324 L-Lysine + 0.148832 L-Methionine + 0.00840103 Magnesium + 0.000215957 5,10-Methylenetetrahydrofolate + 0.000669178 Mn2+ + 9.68419e-05 Menaquinol 8 + 0.00177318 Nicotinamide adenine dinucleotide + 0.000432883 Nicotinamide adenine dinucleotide phosphate + 0.179414 L-Phenylalanine + 0.214074 L-Proline + 0.000215957 Pyridoxal 5'-phosphate + 0.000215957 Riboflavin + 0.208977 L-Serine + 0.004201 Sulfate + 0.000215957 5,6,7,8-Tetrahydrofolate + 0.000215957 Thiamine diphosphate + 0.245675 L-Threonine + 0.0550478 L-Tryptophan + 0.133541 L-Tyrosine + 0.0968419 Undecaprenyl-diphospho-N-acetylmuramoyl-(N-acetylglucosamine)-L-ala-D-glu-meso-2,6-diaminopimeloyl-D-ala-D-ala + 0.139553 UTP + 0.409798 L-Valine + 0.000330231 Zinc → 52.2462 ADP + 52.2462 H+ + 52.242 Phosphate + 0.749462 Diphosphate in the cytosol. Biomass reaction, no gene assigned.
- H+ + Nicotinamide adenine dinucleotide phosphate - reduced + Flavodoxin (oxidized) - obsolete → Nicotinamide adenine dinucleotide phosphate + Flavodoxin (reduced) - obsolete in the cytosol. Flavodoxin reductase (NADPH) (EC 1.19.1.1, 1.19.1.), encoded by (WP_025281114.1 and WP_025283030.1) or (WP_025282933.1 and WP_025283030.1).
- Glutaredoxin (oxidized) + 2 Reduced glutathione → Glutaredoxin (reduced) + Oxidized glutathione in the cytosol. Glutaredoxin reductase (EC 1.8.4.2), encoded by WP_025282335.1 or WP_025283058.1.
- Oxidized glutathione + 2 H2O ⇌ 2 Reduced glutathione + Hydrogen peroxide in the extracellular space. Glutathione peroxidase, encoded by WP_025282693.1.
- 3-Phospho-D-glycerate ⇌ D-Glycerate 2-phosphate in the cytosol. Phosphoglycerate mutase (EC 5.4.2.12), encoded by WP_025280368.1.
- Coenzyme A + Pyruvate + Ferredoxin (oxidized form 4:2) ⇌ Acetyl-CoA + CO2 + H+ + Ferredoxin (reduced form 4:2) in the cytosol. Pyruvate synthase, encoded by WP_025281761.1.
- Acetoacetyl-CoA + Acetyl-CoA + H2O → Coenzyme A + H+ + Hydroxymethylglutaryl CoA in the cytosol. Hydroxymethylglutaryl CoA synthase (ir) (EC 2.3.3.10), no gene assigned.

Genes: WP_025281555.1, WP_025281065.1, WP_025281114.1, WP_025283030.1, WP_025282933.1, WP_025282335.1, WP_025283058.1, WP_025282693.1, WP_025280368.1, WP_025281761.1